Organism: Lentibacillus salicampi. Proteins placed by automatic annotation (unreviewed entries).

Member: phosphatidylglycerol--prolipoprotein diacylglyceryl transferase (EC 2.5.1.145). Genes: lgt (E4U82_07520, A0A4Y9ADZ7)
  L-cysteinyl-[prolipoprotein] + a 1,2-diacyl-sn-glycero-3-phospho-(1'-sn-glycerol) = an S-1,2-diacyl-sn-glyceryl-L-cysteinyl-[prolipoprotein] + sn-glycerol 1-phosphate + H(+) [RHEA:56712]

Pathway: lipoprotein biosynthesis (diacylglyceryl transfer) (protein modification) in Lentibacillus salicampi.
